Organism: Algoriphagus aquaeductus. Proteins placed by automatic annotation (unreviewed entries).

Member: phosphatidylglycerol--prolipoprotein diacylglyceryl transferase (EC 2.5.1.145). Genes: lgt (CLV31_101288, A0A326RXY6)
  L-cysteinyl-[prolipoprotein] + a 1,2-diacyl-sn-glycero-3-phospho-(1'-sn-glycerol) = an S-1,2-diacyl-sn-glyceryl-L-cysteinyl-[prolipoprotein] + sn-glycerol 1-phosphate + H(+) [RHEA:56712]

Pathway: lipoprotein biosynthesis (diacylglyceryl transfer) (protein modification) in Algoriphagus aquaeductus.
